Glyoxylate and dicarboxylate metabolism in Jejuibacter calystegiae

Class: Carbohydrate metabolism. Proteins placed by automatic annotation (unreviewed entries).

Member: (4S)-4-hydroxy-2-oxoglutarate aldolase (EC 4.1.3.42); 2-dehydro-3-deoxy-phosphogluconate aldolase (EC 4.1.2.14). Genes: FEM41_20305 (A0A4P8YM03)
  (4S)-4-hydroxy-2-oxoglutarate = glyoxylate + pyruvate [RHEA:35639]
  2-dehydro-3-deoxy-6-phospho-D-gluconate = D-glyceraldehyde 3-phosphate + pyruvate [RHEA:17089]
